Cholesterol metabolism in Irena cyanogastra

Class: Steroid metabolism. Proteins placed by automatic annotation (unreviewed entries).

Member: galactosylceramidase (EC 3.2.1.46); glucosylceramidase (EC 3.2.1.45). Genes: Gba_3 (IRECYA_R12269, A0A7K9Q5R5)
  a beta-D-galactosyl-(1<->1')-N-acylsphing-4-enine + H2O = D-galactose + an N-acylsphing-4-enine [RHEA:14297]
  cholesteryl 3-beta-D-glucoside + H2O = cholesterol + D-glucose [RHEA:11956]
  a beta-D-galactosyl-(1<->1')-N-acylsphing-4-enine + cholesterol = cholesteryl 3-beta-D-galactoside + an N-acylsphing-4-enine [RHEA:70235]
  1-(beta-D-galactosyl)-N-dodecanoylsphing-4-enine + cholesterol = cholesteryl 3-beta-D-galactoside + N-dodecanoylsphing-4-enine [RHEA:70255]
  beta-D-glucosyl-N-(9Z-octadecenoyl)-sphing-4E-enine + cholesterol = N-(9Z-octadecenoyl)-sphing-4-enine + cholesteryl 3-beta-D-glucoside [RHEA:58324]
  a beta-D-glucosyl-(1<->1')-N-acylsphing-4-enine + H2O = an N-acylsphing-4-enine + D-glucose [RHEA:13269]
  a beta-D-glucosyl-(1<->1')-N-acylsphing-4-enine + cholesterol = cholesteryl 3-beta-D-glucoside + an N-acylsphing-4-enine [RHEA:58264]
  beta-D-glucosyl-N-octanoylsphing-4E-enine + cholesterol = N-octanoylsphing-4-enine + cholesteryl 3-beta-D-glucoside [RHEA:70303]
  beta-D-glucosyl-(1<->1')-N-(15Z-tetracosenoyl)-sphing-4-enine + cholesterol = N-(15Z-tetracosenoyl)-sphing-4-enine + cholesteryl 3-beta-D-glucoside [RHEA:70315]
  a beta-D-xylosyl-(1<->1')-N-acylsphing-4-enine + cholesterol = cholesteryl 3-beta-D-xyloside + an N-acylsphing-4-enine [RHEA:70239]
  beta-D-xylosyl-(1<->1')-N-(9Z-octadecenoyl)-sphing-4-enine + cholesterol = cholesteryl 3-beta-D-xyloside + N-(9Z-octadecenoyl)-sphing-4-enine [RHEA:70251]
  beta-D-glucosyl-N-dodecanoylsphing-4-enine + cholesterol = N-dodecanoylsphing-4-enine + cholesteryl 3-beta-D-glucoside [RHEA:70307]
  beta-D-glucosyl-(1<->1)-N-octadecanoylsphing-4-enine + cholesterol = cholesteryl 3-beta-D-glucoside + N-octadecanoylsphing-4-enine [RHEA:70311]
Member: galactosylceramidase (EC 3.2.1.46); glucosylceramidase (EC 3.2.1.45). Genes: Gba_0 (IRECYA_R12263, A0A7K9Q555)
  a beta-D-galactosyl-(1<->1')-N-acylsphing-4-enine + H2O = D-galactose + an N-acylsphing-4-enine [RHEA:14297]
  1-(beta-D-galactosyl)-N-dodecanoylsphing-4-enine + cholesterol = cholesteryl 3-beta-D-galactoside + N-dodecanoylsphing-4-enine [RHEA:70255]
  a beta-D-galactosyl-(1<->1')-N-acylsphing-4-enine + cholesterol = cholesteryl 3-beta-D-galactoside + an N-acylsphing-4-enine [RHEA:70235]
  beta-D-glucosyl-N-(9Z-octadecenoyl)-sphing-4E-enine + cholesterol = N-(9Z-octadecenoyl)-sphing-4-enine + cholesteryl 3-beta-D-glucoside [RHEA:58324]
  a beta-D-glucosyl-(1<->1')-N-acylsphing-4-enine + H2O = an N-acylsphing-4-enine + D-glucose [RHEA:13269]
  a beta-D-glucosyl-(1<->1')-N-acylsphing-4-enine + cholesterol = cholesteryl 3-beta-D-glucoside + an N-acylsphing-4-enine [RHEA:58264]
  cholesteryl 3-beta-D-glucoside + H2O = cholesterol + D-glucose [RHEA:11956]
  a beta-D-xylosyl-(1<->1')-N-acylsphing-4-enine + cholesterol = cholesteryl 3-beta-D-xyloside + an N-acylsphing-4-enine [RHEA:70239]
  beta-D-glucosyl-N-dodecanoylsphing-4-enine + cholesterol = N-dodecanoylsphing-4-enine + cholesteryl 3-beta-D-glucoside [RHEA:70307]
  beta-D-glucosyl-N-octanoylsphing-4E-enine + cholesterol = N-octanoylsphing-4-enine + cholesteryl 3-beta-D-glucoside [RHEA:70303]
  beta-D-glucosyl-(1<->1')-N-(15Z-tetracosenoyl)-sphing-4-enine + cholesterol = N-(15Z-tetracosenoyl)-sphing-4-enine + cholesteryl 3-beta-D-glucoside [RHEA:70315]
  beta-D-glucosyl-(1<->1)-N-octadecanoylsphing-4-enine + cholesterol = cholesteryl 3-beta-D-glucoside + N-octadecanoylsphing-4-enine [RHEA:70311]
  beta-D-xylosyl-(1<->1')-N-(9Z-octadecenoyl)-sphing-4-enine + cholesterol = cholesteryl 3-beta-D-xyloside + N-(9Z-octadecenoyl)-sphing-4-enine [RHEA:70251]
Member: adrenodoxin-NADP(+) reductase (EC 1.18.1.6). Genes: Fdxr (IRECYA_R03015, A0A7K9QI20)
  2 reduced [adrenodoxin] + NADP(+) + H(+) = 2 oxidized [adrenodoxin] + NADPH [RHEA:42312]
Member: glucosylceramidase (EC 3.2.1.45); galactosylceramidase (EC 3.2.1.46). Genes: Gba_1 (IRECYA_R12267, A0A7K9Q6W3)
  beta-D-glucosyl-N-(9Z-octadecenoyl)-sphing-4E-enine + cholesterol = N-(9Z-octadecenoyl)-sphing-4-enine + cholesteryl 3-beta-D-glucoside [RHEA:58324]
  a beta-D-glucosyl-(1<->1')-N-acylsphing-4-enine + cholesterol = cholesteryl 3-beta-D-glucoside + an N-acylsphing-4-enine [RHEA:58264]
  cholesteryl 3-beta-D-glucoside + H2O = cholesterol + D-glucose [RHEA:11956]
  a beta-D-glucosyl-(1<->1')-N-acylsphing-4-enine + H2O = an N-acylsphing-4-enine + D-glucose [RHEA:13269]
  a beta-D-galactosyl-(1<->1')-N-acylsphing-4-enine + cholesterol = cholesteryl 3-beta-D-galactoside + an N-acylsphing-4-enine [RHEA:70235]
  1-(beta-D-galactosyl)-N-dodecanoylsphing-4-enine + cholesterol = cholesteryl 3-beta-D-galactoside + N-dodecanoylsphing-4-enine [RHEA:70255]
  a beta-D-galactosyl-(1<->1')-N-acylsphing-4-enine + H2O = D-galactose + an N-acylsphing-4-enine [RHEA:14297]
  beta-D-glucosyl-N-octanoylsphing-4E-enine + cholesterol = N-octanoylsphing-4-enine + cholesteryl 3-beta-D-glucoside [RHEA:70303]
  beta-D-glucosyl-(1<->1')-N-(15Z-tetracosenoyl)-sphing-4-enine + cholesterol = N-(15Z-tetracosenoyl)-sphing-4-enine + cholesteryl 3-beta-D-glucoside [RHEA:70315]
  a beta-D-xylosyl-(1<->1')-N-acylsphing-4-enine + cholesterol = cholesteryl 3-beta-D-xyloside + an N-acylsphing-4-enine [RHEA:70239]
  beta-D-glucosyl-N-dodecanoylsphing-4-enine + cholesterol = N-dodecanoylsphing-4-enine + cholesteryl 3-beta-D-glucoside [RHEA:70307]
  beta-D-glucosyl-(1<->1)-N-octadecanoylsphing-4-enine + cholesterol = cholesteryl 3-beta-D-glucoside + N-octadecanoylsphing-4-enine [RHEA:70311]
  beta-D-xylosyl-(1<->1')-N-(9Z-octadecenoyl)-sphing-4-enine + cholesterol = cholesteryl 3-beta-D-xyloside + N-(9Z-octadecenoyl)-sphing-4-enine [RHEA:70251]
Member: galactosylceramidase (EC 3.2.1.46); glucosylceramidase (EC 3.2.1.45). Genes: Gba_2 (IRECYA_R12268, A0A7K9Q549)
  1-(beta-D-galactosyl)-N-dodecanoylsphing-4-enine + cholesterol = cholesteryl 3-beta-D-galactoside + N-dodecanoylsphing-4-enine [RHEA:70255]
  beta-D-glucosyl-N-(9Z-octadecenoyl)-sphing-4E-enine + cholesterol = N-(9Z-octadecenoyl)-sphing-4-enine + cholesteryl 3-beta-D-glucoside [RHEA:58324]
  a beta-D-galactosyl-(1<->1')-N-acylsphing-4-enine + cholesterol = cholesteryl 3-beta-D-galactoside + an N-acylsphing-4-enine [RHEA:70235]
  a beta-D-galactosyl-(1<->1')-N-acylsphing-4-enine + H2O = D-galactose + an N-acylsphing-4-enine [RHEA:14297]
  cholesteryl 3-beta-D-glucoside + H2O = cholesterol + D-glucose [RHEA:11956]
  a beta-D-glucosyl-(1<->1')-N-acylsphing-4-enine + H2O = an N-acylsphing-4-enine + D-glucose [RHEA:13269]
  a beta-D-glucosyl-(1<->1')-N-acylsphing-4-enine + cholesterol = cholesteryl 3-beta-D-glucoside + an N-acylsphing-4-enine [RHEA:58264]
  beta-D-glucosyl-N-octanoylsphing-4E-enine + cholesterol = N-octanoylsphing-4-enine + cholesteryl 3-beta-D-glucoside [RHEA:70303]
  beta-D-glucosyl-(1<->1')-N-(15Z-tetracosenoyl)-sphing-4-enine + cholesterol = N-(15Z-tetracosenoyl)-sphing-4-enine + cholesteryl 3-beta-D-glucoside [RHEA:70315]
  a beta-D-xylosyl-(1<->1')-N-acylsphing-4-enine + cholesterol = cholesteryl 3-beta-D-xyloside + an N-acylsphing-4-enine [RHEA:70239]
  beta-D-xylosyl-(1<->1')-N-(9Z-octadecenoyl)-sphing-4-enine + cholesterol = cholesteryl 3-beta-D-xyloside + N-(9Z-octadecenoyl)-sphing-4-enine [RHEA:70251]
  beta-D-glucosyl-(1<->1)-N-octadecanoylsphing-4-enine + cholesterol = cholesteryl 3-beta-D-glucoside + N-octadecanoylsphing-4-enine [RHEA:70311]
  beta-D-glucosyl-N-dodecanoylsphing-4-enine + cholesterol = N-dodecanoylsphing-4-enine + cholesteryl 3-beta-D-glucoside [RHEA:70307]
Other members. Genes: Star (IRECYA_R00820, A0A7K9QTU9)
